# LPERR03G35710 targets (part 1 of 2)

Organism: Leersia perrieri
Source: PlantRegMap
Method: promoter motif matches that lie in conserved elements or pass the FunTFBS conservation filter

Targets with a functional binding site (FunTFBS) (400):
LPERR07G09720, LPERR03G21880, LPERR06G04150, LPERR07G00150, LPERR11G20510, LPERR09G11340, LPERR07G01340, LPERR05G10460, LPERR05G11630, LPERR03G31440, LPERR06G22990, LPERR02G03510, LPERR06G07060, LPERR12G14960, LPERR10G00210, LPERR03G04520, LPERR05G23040, LPERR09G03630, LPERR08G17540, LPERR06G02110, LPERR04G23060, LPERR03G28300, LPERR08G14010, LPERR06G05610, LPERR08G13020,
LPERR06G10690, LPERR01G14710, LPERR02G16500, LPERR03G33380, LPERR02G29270, LPERR02G10670, LPERR08G02520, LPERR12G15560, LPERR05G11440, LPERR06G01580, LPERR09G08550, LPERR10G11090, LPERR02G19360, LPERR08G01260, LPERR07G24110, LPERR01G30520, LPERR07G06980, LPERR10G10550, LPERR01G02440, LPERR11G17700, EPlLPEG00000001562, LPERR09G10370, LPERR06G07800, LPERR08G16650, LPERR09G05800,
LPERR05G03320, LPERR09G10090, LPERR07G02180, LPERR07G22680, LPERR02G30520, LPERR12G15250, LPERR01G35820, LPERR08G10750, LPERR09G11600, LPERR01G31860, LPERR05G19900, LPERR11G20400, LPERR07G11010, LPERR12G16540, LPERR06G11630, LPERR01G29790, LPERR02G01510, LPERR05G00710, EPlLPEG00000000684, LPERR04G08840, LPERR05G13560, LPERR09G03090, LPERR09G07390, LPERR07G23000, LPERR02G29480,
LPERR12G11780, LPERR03G16690, LPERR12G01220, LPERR03G15750, LPERR09G03500, LPERR08G02790, LPERR05G20820, LPERR02G16830, LPERR08G17470, LPERR09G02810, LPERR06G07350, LPERR02G15500, LPERR10G14700, LPERR06G03060, LPERR02G01500, LPERR01G12320, LPERR01G07350, LPERR02G02330, MOCS3, LPERR06G04820, LPERR02G29280, LPERR04G24660, LPERR08G20090, LPERR03G31990, LPERR09G15450,
LPERR09G12760, LPERR03G00340, LPERR10G00160, LPERR03G21620, LPERR07G07160, LPERR10G00120, LPERR03G17130, LPERR01G22980, LPERR08G03450, LPERR01G38310, LPERR12G11170, LPERR04G11570, LPERR11G10270, LPERR08G05330, LPERR05G00800, LPERR04G03580, LPERR09G12180, LPERR10G09960, LPERR12G03050, LPERR07G19670, LPERR05G09940, LPERR07G17990, LPERR05G18340, LPERR06G08250, LPERR12G16190,
LPERR03G25500, LPERR03G22990, LPERR08G06070, LPERR05G19420, LPERR01G23480, LPERR06G09970, LPERR08G09600, LPERR03G20750, LPERR01G18680, LPERR05G12590, LPERR01G22430, LPERR09G05530, LPERR09G06640, LPERR03G32860, LPERR03G14690, LPERR02G04870, LPERR08G19670, LPERR03G32600, LPERR02G25170, LPERR06G04800, LPERR06G14510, LPERR01G22160, LPERR01G32100, LPERR01G39090, LPERR12G04090,
EPlLPEG00000001848, LPERR06G21840, LPERR05G17900, LPERR01G23170, LPERR02G22850, MENG, LPERR12G10990, LPERR02G29660, LPERR03G32900, LPERR01G05360, LPERR12G16610, LPERR07G19550, LPERR11G04740, LPERR10G12850, LPERR07G06200, LPERR11G00900, LPERR07G20780, LPERR04G06990, LPERR05G04460, LPERR03G16750, LPERR03G03150, LPERR01G11250, LPERR11G15310, LPERR01G03390, LPERR03G35450,
LPERR01G12040, LPERR11G18600, LPERR07G21290, LPERR12G14350, LPERR07G16500, LPERR04G01880, LPERR10G11540, LPERR08G09260, LPERR02G27300, LPERR01G21680, LPERR11G12510, LPERR02G31410, LPERR05G20340, LPERR10G03760, LPERR04G14630, LPERR12G15270, LPERR01G13590, LPERR02G00340, LPERR03G23100, LPERR01G31940, LPERR02G10430, LPERR02G31420, LPERR06G02990, LPERR08G20220, LPERR01G23270,
LPERR11G13330, LPERR01G24470, LPERR03G32590, LPERR07G12720, LPERR11G05730, LPERR09G11900, LPERR07G01630, LPERR03G28180, LPERR02G27710, LPERR03G05170, LPERR09G00810, LPERR01G13600, LPERR04G09810, LPERR12G03620, LPERR06G12710, LPERR09G00790, LPERR05G01020, LPERR01G03380, LPERR01G04750, LPERR10G07340, LPERR03G14910, LPERR01G26660, LPERR07G03410, LPERR03G35340, LPERR01G10410,
LPERR02G03170, LPERR03G30120, EPlLPEG00000001065, LPERR04G11330, LPERR02G01360, LPERR08G06840, LPERR02G23800, LPERR12G01490, LPERR12G01500, LPERR02G26110, LPERR02G31650, LPERR01G27270, LPERR02G23130, LPERR02G27880, LPERR05G03180, LPERR09G13820, LPERR10G09040, LPERR05G16750, LPERR06G06990, LPERR11G06240, LPERR10G13550, LPERR08G03430, LPERR10G09720, LPERR08G06620, LPERR02G04490,
LPERR11G12710, LPERR09G00090, LPERR02G08590, LPERR01G22260, LPERR05G05040, LPERR05G16870, LPERR07G10350, LPERR06G02630, LPERR03G08330, LPERR09G03190, LPERR03G04320, LPERR02G11090, LPERR08G04950, EPlLPEG00000000649, LPERR06G03260, LPERR10G14390, LPERR10G10400, LPERR09G13530, LPERR01G19760, LPERR08G16610, LPERR01G31980, LPERR03G23010, LPERR04G06530, LPERR06G01450, LPERR03G01580,
LPERR04G25430, LPERR03G16980, LPERR08G18840, LPERR06G10230, LPERR05G10340, LPERR08G03330, LPERR05G23920, LPERR02G31940, LPERR03G35050, LPERR09G15260, LPERR09G06310, LPERR02G02070, LPERR09G05860, LPERR04G06980, LPERR03G25210, LPERR01G34880, LPERR08G02980, LPERR12G10820, LPERR03G23750, LPERR03G30410, LPERR03G26000, LPERR07G07510, LPERR05G10730, LPERR04G10840, LPERR12G14580,
LPERR10G14860, LPERR01G08590, LPERR09G05000, LPERR03G29420, LPERR03G31060, LPERR03G15870, LPERR03G02010, EPlLPEG00000001163, LPERR11G14320, LPERR12G08990, LPERR03G26890, LPERR08G15830, LPERR01G37200, LPERR02G15490, LPERR09G07400, LPERR03G20030, LPERR04G10450, LPERR12G14530, LPERR04G02170, LPERR05G03230, LPERR01G35530, LPERR10G06000, LPERR02G25850, LPERR06G21720, LPERR02G01560,
LPERR01G14580, LPERR02G20280, LPERR02G29470, LPERR05G16880, LPERR04G24730, LPERR02G12470, MCM7, LPERR05G04940, LPERR12G13630, EPlLPEG00000001919, LPERR08G16310, LPERR06G18450, LPERR10G14250, LPERR07G01320, LPERR03G03940, LPERR08G00570, LPERR09G12010, LPERR04G25800, LPERR06G15380, LPERR01G01690, LPERR03G10270, LPERR06G21630, LPERR03G19080, LPERR01G02710, LPERR05G03740,
EPlLPEG00000001012, LPERR01G21440, LPERR05G21180, LPERR01G07360, LPERR10G13730, LPERR03G01900, LPERR06G01910, LPERR02G05860, LPERR09G05660, LPERR08G10160, LPERR02G03980, LPERR02G24370, LPERR01G11830, LPERR09G08580, LPERR08G06630, LPERR12G10810, LPERR01G16850, LPERR04G06570, LPERR01G28340, LPERR03G15860, LPERR04G14150, LPERR10G09130, LPERR01G06390, LPERR01G39870, LPERR04G22580,
LPERR03G07640, LPERR10G15370, LPERR04G07880, LPERR12G03930, LPERR01G06330, LPERR05G09950, LPERR08G15820, LPERR02G01770, LPERR04G18530, LPERR08G02060, LPERR07G18080, LPERR12G05210, LPERR12G11910, LPERR08G20300, LPERR03G35330, LPERR06G05080, LPERR05G20770, LPERR03G25220, LPERR05G18850, LPERR07G21300, LPERR06G01470, LPERR12G14080, LPERR03G35440, LPERR03G06600, LPERR10G10590

Targets with a motif in a conserved element (2861):
LPERR01G36060, LPERR04G22250, LPERR04G24420, LPERR09G12540, LPERR07G16620, LPERR02G04130, LPERR02G17920, LPERR09G12490, LPERR02G03420, LPERR02G21070, LPERR06G01760, LPERR05G03220, LPERR08G05000, LPERR10G02150, LPERR03G02210, LPERR12G15470, LPERR10G03260, LPERR08G15690, LPERR03G26650, LPERR07G16270, LPERR03G17910, LPERR04G01990, LPERR02G13660, LPERR06G10490, LPERR09G07080,
LPERR02G26700, LPERR01G29540, LPERR01G05450, LPERR04G04460, LPERR01G31600, LPERR08G06500, LPERR02G31840, LPERR09G09870, LPERR09G15880, LPERR09G16010, LPERR02G11670, LPERR09G07900, LPERR12G07010, LPERR11G00780, LPERR06G13600, LPERR03G08850, LPERR04G23890, LPERR05G22800, LPERR02G12870, LPERR11G08030, LPERR03G32990, LPERR12G10290, LPERR02G28800, LPERR04G15900, LPERR06G23290,
LPERR06G07960, LPERR01G34800, LPERR07G19370, LPERR02G01570, LPERR02G20470, LPERR02G26150, LPERR09G06950, LPERR06G15020, LPERR02G30570, LPERR01G17020, LPERR06G18960, LPERR03G17920, LPERR09G07550, LPERR01G31400, LPERR02G28020, LPERR08G11480, LPERR03G11080, LPERR01G09160, LPERR08G05660, LPERR03G10570, LPERR02G26630, LPERR05G09120, LPERR03G17080, LPERR07G01830, LPERR05G03970,
LPERR02G09670, LPERR07G18100, LPERR04G17710, LPERR01G15780, LPERR04G09930, LPERR06G02080, LPERR02G16470, LPERR04G24620, LPERR03G08120, LPERR02G13700, LPERR05G19180, LPERR02G24950, LPERR03G13380, LPERR10G14440, LPERR01G31480, LPERR12G11180, LPERR12G09790, LPERR07G01660, LPERR09G13870, LPERR04G19710, EPlLPEG00000000101, LPERR01G33330, LPERR09G09110, LPERR02G31610, LPERR04G20050,
LPERR08G20640, LPERR03G09600, LPERR07G00980, LPERR07G05920, LPERR03G00770, LPERR07G03800, LPERR01G35900, LPERR04G16060, LPERR01G27360, LPERR08G16260, LPERR04G19660, LPERR09G07540, LPERR05G20490, LPERR07G11830, LPERR04G08680, LPERR07G09600, GATA, LPERR12G02060, LPERR07G21840, LPERR05G13820, LPERR06G06370, LPERR01G05650, LPERR07G22900, LPERR06G17840, LPERR11G19150,
LPERR06G07690, LPERR12G08030, LPERR01G06030, LPERR03G30880, LPERR06G07410, LPERR04G24200, LPERR03G22540, LPERR02G21370, LPERR09G15220, LPERR02G03630, EPlLPEG00000000691, LPERR01G36680, LPERR03G08070, LPERR06G21590, LPERR03G35230, LPERR02G29960, LPERR12G16370, LPERR04G12700, LPERR04G09940, LPERR06G22810, LPERR07G12370, LPERR03G06770, LPERR07G07030, LPERR11G08750, LPERR09G16090,
LPERR03G22530, LPERR07G19070, LPERR02G30080, LPERR05G10260, LPERR01G21610, LPERR06G20990, LPERR02G29300, LPERR02G25980, LPERR02G05790, LPERR04G13230, LPERR03G06390, LPERR09G13970, LPERR07G21610, LPERR03G09860, LPERR10G13030, LPERR12G05300, LPERR01G40070, LPERR07G21830, LPERR10G12510, LPERR09G14030, LPERR01G17810, LPERR01G35970, LPERR01G25780, LPERR05G22890, LPERR03G16920,
LPERR03G12570, LPERR08G07500, LPERR01G31580, LPERR07G16540, LPERR01G13500, LPERR10G07000, LPERR07G13680, LPERR03G10410, LPERR12G04470, LPERR06G19560, LPERR02G31820, LPERR08G20120, LPERR01G33300, LPERR03G15010, LPERR02G28280, LPERR01G15940, LPERR05G07840, LPERR04G09910, LPERR08G20420, LPERR06G12840, LPERR07G17050, LPERR05G05690, LPERR04G12560, LPERR08G11660, LPERR03G13830,
LPERR02G31670, LPERR06G09320, LPERR04G21500, LPERR01G26170, LPERR10G11700, LPERR06G20890, LPERR02G24860, LPERR12G02920, LPERR06G01380, LPERR12G09280, LPERR08G07730, EPlLPEG00000000225, LPERR02G22370, LPERR01G08750, LPERR09G16150, LPERR09G05920, LPERR10G09220, LPERR02G18310, LPERR03G29340, LPERR01G00260, LPERR05G16950, LPERR06G05040, LPERR01G37520, LPERR01G10430, LPERR01G29530,
LPERR03G09650, LPERR07G19540, LPERR09G09850, LPERR01G08020, LPERR04G13030, LPERR03G32300, LPERR07G06710, LPERR05G20860, LPERR04G12140, LPERR11G02970, LPERR01G12130, LPERR04G02970, LPERR02G15600, LPERR02G23150, LPERR03G30550, LPERR01G33940, LPERR06G04250, LPERR11G08490, LPERR12G11870, LPERR01G05510, LPERR01G25470, LPERR11G00430, LPERR02G09190, LPERR11G13570, LPERR02G28120,
LPERR01G37070, LPERR03G04680, LPERR11G10260, LPERR08G01320, LPERR04G24020, LPERR01G29510, LPERR01G18920, LPERR05G06290, LPERR01G35210, LPERR04G08390, LPERR06G13000, LPERR09G14000, LPERR06G18680, LPERR02G22500, LPERR06G10170, LPERR07G05240, LPERR12G10590, LPERR07G20590, LPERR03G02190, LPERR01G38510, LPERR07G01620, LPERR03G16710, LPERR09G12140, LPERR12G06320, LPERR09G13980,
LPERR04G11910, LPERR03G33670, LPERR04G17810, LPERR03G12050, LPERR06G04730, LPERR05G21560, LPERR05G01510, LPERR06G16490, LPERR02G27830, LPERR02G13430, LPERR06G22560, LPERR02G12320, LPERR01G18270, LPERR05G21910, LPERR03G19690, LPERR07G16730, LPERR08G07980, LPERR01G15070, LPERR03G03890, LPERR12G16820, LPERR02G19520, LPERR02G04520, LPERR02G02140, LPERR02G06240, LPERR07G19100,
LPERR02G04760, LPERR05G08150, LPERR07G03780, LPERR03G35080, LPERR08G10660, LPERR02G10610, LPERR02G12040, LPERR06G20290, LPERR03G25960, LPERR12G08960, LPERR05G00350, LPERR08G19350, LPERR10G11250, LPERR01G00080, LPERR02G17130, LPERR03G27910, LPERR05G13020, LPERR12G03820, LPERR05G21290, LPERR08G10680, LPERR03G35750, LPERR08G20400, LPERR08G02510, LPERR11G01950, LPERR04G19310,
LPERR01G34450, LPERR01G15730, LPERR06G21130, LPERR08G16990, LPERR11G03660, LPERR01G25810, LPERR04G21410, LPERR06G04510, LPERR10G00500, LPERR04G11970, LPERR08G16640, LPERR04G22560, LPERR06G17930, LPERR09G09580, LPERR08G07320, LPERR08G03050, LPERR05G04840, LPERR01G31750, LPERR09G13080, LPERR06G13690, LPERR02G18580, LPERR06G03510, LPERR02G08240, LPERR01G02530, LPERR11G01320,
LPERR02G05530, LPERR07G02230, LPERR02G23610, LPERR02G03740, LPERR05G21190, LPERR03G06910, LPERR11G00770, LPERR01G24340, LPERR02G11190, LPERR03G26080, LPERR03G12430, LPERR01G17310, LPERR09G05780, LPERR04G11940, LPERR05G15970, LPERR03G16990, LPERR08G12920, LPERR01G33470, LPERR07G07570, LPERR02G21660, LPERR11G14480, LPERR07G19130, LPERR11G07790, LPERR07G06030, LPERR06G01770,
LPERR08G19240, LPERR11G19060, LPERR04G16960, LPERR07G09480, LPERR02G24230, LPERR02G06420, LPERR08G20550, LPERR03G05910, LPERR04G22450, LPERR01G04780, LPERR02G18200, LPERR01G35880, LPERR07G06640, LPERR02G08260, LPERR01G06290, LPERR06G22670, LPERR08G02650, LPERR06G02190, LPERR06G18640, LPERR03G06530, LPERR08G13360, LPERR08G09040, LPERR05G01750, LPERR02G29410, LPERR04G18620,
LPERR09G01630, LPERR03G29550, LPERR01G07110, LPERR02G24800, LPERR02G01940, LPERR03G06550, LPERR09G00720, LPERR07G16120, LPERR12G02760, LPERR02G22540, LPERR05G20430, LPERR02G19020, LPERR07G20090, LPERR02G30090, LPERR09G15300, LPERR01G00100, LPERR04G23840, LPERR01G16080, LPERR03G10110, LPERR02G20000, LPERR09G05560, LPERR03G29900, LPERR12G15110, LPERR08G09390, LPERR01G27960,
LPERR02G00100, LPERR08G14670, LPERR02G27000, LPERR05G14770, LPERR03G07010, LPERR05G20310, LPERR08G14620, LPERR07G23800, LPERR01G23760, LPERR03G07360, LPERR01G16420, LPERR02G05750, LPERR04G23120, LPERR04G13010, LPERR02G30630, LPERR03G25790, LPERR08G08950, LPERR04G10950, LPERR01G22370, LPERR03G21510, LPERR05G19020, LPERR01G26400, LPERR03G17350, LPERR04G10350, LPERR02G30920,
LPERR01G38240, LPERR01G05490, LPERR03G18670, LPERR01G34320, LPERR06G06600, LPERR02G17040, LPERR06G22410, LPERR12G03880, LPERR04G18080, LPERR08G18360, LPERR03G05940, LPERR09G09480, LPERR11G03870, LPERR03G34020, LPERR04G20870, LPERR02G20060, LPERR02G13670, LPERR12G05410, LPERR04G17540, EPlLPEG00000000962, LPERR03G30250, LPERR07G14300, LPERR06G20940, LPERR02G03220, LPERR02G02660,
LPERR08G13680, LPERR01G18050, LPERR03G30060, LPERR04G12510, LPERR07G22590, LPERR12G02740, LPERR02G02750, LPERR12G11900, LPERR04G14140, LPERR09G13990, LPERR09G13810, LPERR10G05660, LPERR12G05070, LPERR03G08870, LPERR03G18020, LPERR01G40240, LPERR05G03450, LPERR02G23560, LPERR03G11500, LPERR03G34750, LPERR03G28320, LPERR03G09320, LPERR12G13640, LPERR08G06440, LPERR02G29780,
LPERR02G10690, LPERR01G27530, LPERR02G11160, LPERR08G15100, LPERR08G18230, LPERR09G16100, LPERR03G15550, LPERR01G07450, LPERR07G16110, LPERR02G11760, LPERR04G25780, LPERR08G05700, LPERR06G04860, LPERR09G14880, LPERR12G11690, LPERR04G06970, LPERR02G08750, LPERR07G13570, LPERR06G02160, LPERR02G06850, LPERR02G29050, LPERR03G10800, LPERR10G03820, LPERR01G00470, LPERR12G12680,
LPERR01G32110, LPERR03G16230, LPERR12G13900, LPERR01G01840, LPERR03G22720, LPERR04G18320, LPERR01G29480, LPERR07G18630, LPERR01G33110, LPERR06G20540, LPERR03G29330, LPERR07G08840, LPERR02G30530, LPERR04G17260, LPERR02G13300, LPERR03G28350, EPlLPEG00000001667, LPERR01G07280, LPERR07G06420, LPERR02G30230, LPERR07G06570, LPERR03G11860, LPERR07G22810, LPERR11G03360, LPERR01G08900,
LPERR02G25960, LPERR02G25320, LPERR10G07860, LPERR05G19390, LPERR09G07000, LPERR03G13930, EPlLPEG00000000969, LPERR02G29970, LPERR01G31350, LPERR03G22490, LPERR02G19390, LPERR12G08920, LPERR02G24740, LPERR10G15290, LPERR10G13640, LPERR12G10080, LPERR01G23870, LPERR03G03360, LPERR03G00760, LPERR02G01580, LPERR07G23890, LPERR07G21270, LPERR09G11730, LPERR03G32710, LPERR10G00690,
LPERR01G07370, LPERR07G19710, LPERR03G29570, LPERR03G14800, LPERR04G19560, LPERR01G05840, LPERR03G12900, LPERR03G28000, LPERR03G14560, LPERR09G06070, LPERR03G16130, LPERR02G06750, LPERR02G05150, LPERR01G06720, LPERR03G28110, LPERR01G05870, LPERR05G23860, EPlLPEG00000000964, LPERR05G15820, EPlLPEG00000001542, LPERR04G16720, LPERR06G08490, LPERR08G18910, LPERR01G00590, LPERR08G19360,
LPERR01G01160, LPERR06G06290, LPERR01G24350, LPERR01G02760, LPERR08G17250, LPERR02G03190, LPERR04G17950, LPERR08G17570, LPERR01G07660, LPERR02G17780, LPERR03G34580, LPERR08G06480, LPERR03G11090, LPERR05G08250, LPERR03G27900, LPERR02G29090, LPERR03G03720, LPERR10G04570, LPERR03G34340, LPERR12G08340, LPERR02G29010, LPERR10G15360, LPERR01G07010, LPERR01G02890, LPERR03G15330,
LPERR03G28390, LPERR09G06060, LPERR03G06850, LPERR04G23860, LPERR12G12550, LPERR01G33930, LPERR03G22850, LPERR02G30870, LPERR01G20070, LPERR01G19770, LPERR07G17720, LPERR02G21490, LPERR05G19760, LPERR09G04380, LPERR01G27370, LPERR04G13110, LPERR05G23210, LPERR05G20480, LPERR09G13120, LPERR10G13480, LPERR10G08830, LPERR04G23680, LPERR09G12050, LPERR06G06950, LPERR09G14390,
LPERR08G03940, LPERR05G20090, LPERR06G19730, LPERR02G27210, LPERR01G22030, LPERR01G26790, LPERR06G08990, LPERR05G20330, LPERR12G16040, LPERR11G18190, LPERR11G10810, LPERR09G08010, LPERR05G14070, LPERR09G16160, LPERR03G32550, LPERR11G10530, LPERR03G35210, LPERR09G10730, LPERR01G08070, LPERR09G09770, LPERR01G35410, LPERR03G08130, LPERR07G16910, LPERR01G26490, LPERR05G15120,
LPERR09G08270, LPERR04G18490, LPERR02G08200, LPERR04G18870, LPERR01G13270, LPERR06G05170, LPERR08G18560, LPERR12G11720, LPERR08G20780, LPERR01G39780, LPERR01G16960, LPERR02G23950, LPERR02G05830, LPERR07G06690, LPERR01G25830, LPERR03G35190, LPERR01G05220, LPERR08G02820, LPERR06G20870, LPERR06G05010, LPERR04G20470, LPERR06G03800, LPERR03G29470, LPERR01G26970, LPERR04G20660,
LPERR06G20230, LPERR09G08780, LPERR11G14190, LPERR12G02270, LPERR08G03700, LPERR01G37430, LPERR05G22690, LPERR11G07170, LPERR02G05010, LPERR02G03290, LPERR01G32830, LPERR06G02070, LPERR01G20600, LPERR12G14940, LPERR04G20120, LPERR06G18330, LPERR05G00170, LPERR03G05760, LPERR02G19700, LPERR01G07030, LPERR09G05060, LPERR06G12770, LPERR09G00070, LPERR11G18430, LPERR02G31920,
LPERR10G09970, LPERR02G09100, LPERR07G04430, LPERR03G33560, LPERR01G34030, LPERR03G06100, LPERR03G10880, LPERR03G30580, LPERR02G24300, LPERR03G09870, LPERR09G13410, LPERR10G13510, LPERR01G06710, LPERR04G00450, LPERR03G21220, LPERR09G00020, LPERR03G12560, LPERR03G12890, LPERR03G08840, LPERR04G24900, LPERR04G14810, LPERR06G04700, LPERR02G19980, LPERR02G19820, LPERR07G20440,
LPERR09G15360, LPERR09G01020, LPERR11G16420, LPERR02G11590, LPERR04G05520, LPERR06G11640, LPERR02G17730, LPERR06G08350, LPERR06G06090, LPERR08G14640, LPERR10G03340, LPERR02G22520, LPERR08G14750, LPERR12G09810, LPERR01G08600, LPERR07G24090, LPERR03G19170, LPERR06G19620, LPERR01G31260, EPlLPEG00000001383, LPERR03G27760, LPERR07G00450, LPERR05G07890, LPERR04G00820, LPERR12G01510,
LPERR05G18450, LPERR04G06890, LPERR03G32040, LPERR03G10550, LPERR04G25570, LPERR09G10720, LPERR04G10980, LPERR11G01360, LPERR01G26210, LPERR02G02040, LPERR03G08970, LPERR02G12520, LPERR05G13310, LPERR12G08360, LPERR04G11660, LPERR03G10050, LPERR03G10690, LPERR05G01430, LPERR11G03640, LPERR11G16150, LPERR04G21970, LPERR01G18140, LPERR04G21100, LPERR10G06790, LPERR08G13390,
LPERR03G15230, LPERR01G06850, LPERR11G19360, LPERR04G11040, LPERR04G20910, LPERR01G02350, LPERR04G24400, LPERR02G14460, LPERR12G01400, LPERR02G27400, LPERR03G32970, LPERR08G12750, LPERR07G04440, LPERR04G22790, LPERR01G22350, LPERR05G14010, LPERR03G26630, LPERR06G06870, LPERR04G25190, LPERR01G30040, LPERR09G08820, LPERR09G00510, LPERR02G16330, LPERR03G25690, LPERR08G08640,
LPERR11G01570, LPERR01G25590, LPERR10G14590, LPERR04G18010, LPERR01G26710, LPERR12G00080, LPERR07G19460, LPERR12G04780, LPERR01G07940, LPERR08G13690, LPERR04G15490, LPERR11G01960, LPERR03G00470, LPERR02G25940, LPERR11G03110, LPERR02G24760, LPERR11G12050, LPERR02G20120, LPERR07G09670, LPERR01G00170, LPERR08G14950, LPERR04G11220, LPERR11G09450, LPERR01G27490, LPERR02G00940,
LPERR01G00210, LPERR03G27980, LPERR11G05130, LPERR07G21990, LPERR03G29030, LPERR02G05440, LPERR02G26260, LPERR03G23900, LPERR04G16160, LPERR03G33000, LPERR02G10490, LPERR03G33520, LPERR03G34480, LPERR09G00640, LPERR04G17880, LPERR07G04590, LPERR07G03680, LPERR03G15150, LPERR08G15730, LPERR11G20240, LPERR07G21960, LPERR02G11890, LPERR07G00510, LPERR08G04430, LPERR02G00560,
LPERR05G05710, LPERR07G03750, LPERR01G25580, LPERR01G13350, LPERR02G27360, LPERR07G16880, LPERR08G16480, LPERR03G12300, LPERR06G15720, LPERR07G07380, LPERR01G31130, LPERR04G09760, LPERR08G15650, LPERR06G22000, LPERR05G22630, LPERR06G04280, LPERR01G33450, LPERR05G00030, LPERR04G06600, LPERR11G05860, LPERR02G22930, LPERR04G09610, MED4, LPERR02G12340, LPERR03G28680,
LPERR01G40080, LPERR03G06450, LPERR07G15570, LPERR03G33630, EPlLPEG00000000099, LPERR03G12520, LPERR01G09390, LPERR05G12550, LPERR02G31930, LPERR05G10400, LPERR06G08710, LPERR07G22030, LPERR01G01640, LPERR08G03500, LPERR07G07090, LPERR06G14720, LPERR12G12610, LPERR06G17500, LPERR01G02010, LPERR02G14870, LPERR02G05680, LPERR02G05590, LPERR01G16900, LPERR05G14430, LPERR08G07780,
LPERR08G05040, LPERR08G04090, LPERR03G32870, LPERR01G05480, LPERR01G07050, PURA, LPERR12G03790, LPERR07G18280, LPERR06G12600, LPERR04G21270, LPERR04G13320, LPERR07G13620, LPERR10G14750, LPERR01G36610, LPERR03G14440, LPERR11G08170, LPERR02G29590, LPERR05G18210, LPERR03G24290, LPERR04G24100, LPERR04G02620, LPERR01G32550, LPERR05G21050, LPERR04G00510, LPERR02G19200,
LPERR01G04100, LPERR01G04150, LPERR12G16490, LPERR10G09070, LPERR01G31720, LPERR07G23270, LPERR05G15190, LPERR01G36710, LPERR11G04730, LPERR04G16920, LPERR05G18280, LPERR12G04980, LPERR01G04490, LPERR01G25840, LPERR02G10370, LPERR02G06440, LPERR08G03470, LPERR06G05270, LPERR04G08760, LPERR06G03240, LPERR01G25090, LPERR09G07860, LPERR12G16880, LPERR02G03910, LPERR04G16810,
LPERR03G00890, LPERR04G09380, LPERR04G17780, LPERR08G08990, LPERR07G19360, LPERR09G11350, LPERR01G33030, LPERR03G01110, LPERR11G10860, LPERR12G11700, LPERR06G15050, LPERR03G32370, LPERR08G06530, LPERR10G07020, LPERR03G07080, LPERR04G16620, LPERR04G23580, LPERR06G06400, LPERR05G15380, LPERR01G18650, LPERR06G09530, LPERR04G17030, LPERR07G04110, LPERR05G03750, LPERR02G26160,
LPERR04G09400, LPERR11G16100, LPERR01G07150, LPERR01G39220, LPERR07G16140, LPERR07G05810, LPERR05G17910, LPERR02G00250, LPERR02G09560, LPERR12G00200, LPERR07G10210, LPERR03G27730, LPERR02G21970, LPERR01G34110, LPERR04G15550, LPERR10G12880, LPERR08G04450, LPERR01G28190, LPERR03G12700, LPERR01G23050, LPERR07G00660, LPERR04G19240, LPERR03G28240, LPERR02G30340, LPERR04G14600,
LPERR02G27730, LPERR04G17680, LPERR06G16970, LPERR03G25860, LPERR08G05530, LPERR01G35180, LPERR05G14840, LPERR08G09760, LPERR12G17080, LPERR03G25450, LPERR03G30950, LPERR05G15410, LPERR03G35250, LPERR04G13520, LPERR01G37410, LPERR03G06710, LPERR04G19500, LPERR08G03530, LPERR02G16240, LPERR10G09270, LPERR03G31890, LPERR08G17940, LPERR12G14600, LPERR05G10170, LPERR08G17350,
LPERR05G13080, LPERR05G06230, LPERR06G06790, LPERR06G17960, LPERR06G20270, LPERR08G17130, LPERR02G05610, LPERR04G12660, LPERR02G14100, LIP1, LPERR03G28760, LPERR01G25850, LPERR06G22890, LPERR03G10160, LPERR10G15080, LPERR05G01550, LPERR05G12430, LPERR10G12730, LPERR10G04690, LPERR07G22080, LPERR03G12150, LPERR04G07550, LPERR06G22250, MED10, LPERR10G00540,
LPERR04G26390, LPERR02G20070, LPERR03G16010, LPERR04G23850, LPERR03G34980, LPERR05G17080, LPERR05G12130, LPERR04G07330, LPERR01G08030, LPERR01G14820, EPlLPEG00000001274, LPERR05G05460, LPERR03G01400, LPERR04G08290, LPERR12G00030, LPERR03G00780, LPERR08G20270, LPERR07G09190, LPERR09G03040, LPERR03G30430, LPERR10G07590, LPERR02G28430, LPERR06G17520, LPERR03G26980, LPERR10G13890,
LPERR06G01050, LPERR10G07150, LPERR09G01520, LPERR03G00880, LPERR03G30220, LPERR08G00460, LPERR06G03660, LPERR01G27380, LPERR01G33490, LPERR02G16700, LPERR04G17910, LPERR10G15100, LPERR04G06590, LPERR03G23260, LPERR01G07690, LPERR05G01410, LPERR12G11520, LPERR03G30870, LPERR09G15160, LPERR07G12260, LPERR12G14800, LPERR02G08010, LPERR01G01680, LPERR03G14760, LPERR01G23110,
LPERR09G13420, LPERR01G04550, LPERR01G09510, LPERR05G10670, LPERR03G02670, LPERR06G08890, LPERR02G14890, LPERR05G12560, LPERR11G01060, LPERR10G02890, LPERR12G12260, LPERR08G18380, LPERR02G25100, LPERR02G03110, LPERR09G13950, LPERR05G08970, LPERR01G00090, LPERR05G18110, LPERR07G18160, LPERR10G11280, LPERR07G18250, LPERR07G03110, LPERR01G38200, LPERR07G10970, LPERR01G36330,
EPlLPEG00000001829, EPlLPEG00000000233, LPERR09G07010, LPERR05G06580, LPERR07G09210, LPERR03G16800, LPERR11G17270, LPERR08G18180, LPERR01G36530, LPERR07G01610, LPERR01G07240, LPERR01G36490, LPERR02G30480, LPERR09G13170, LPERR12G13910, LPERR03G12320, LPERR06G22350, LPERR06G02130, LPERR01G06020, LPERR05G14760, LPERR03G20390, LPERR01G00330, LPERR03G23190, LPERR05G21120, LPERR12G14020,
LPERR01G35300, LPERR01G34300, LPERR10G15710, EPlLPEG00000001430, LPERR02G29020, LPERR03G01160, LPERR03G02220, LPERR05G04140, LPERR06G02700, LPERR01G24410, LPERR04G11200, LPERR06G07510, LPERR03G18390, LPERR06G21880, LPERR06G00510, LPERR03G06660, LPERR03G02700, LPERR02G07120, EPlLPEG00000001455, LPERR06G17060, LPERR01G25870, LPERR06G23510, COQ3, LPERR12G03690, LPERR04G13860,
LPERR08G12300, LPERR03G30230, LPERR07G11740, LPERR06G19120, LPERR03G23780, LPERR05G16460, LPERR09G07610, LPERR05G15180, LPERR09G15100, LPERR06G05050, LPERR11G10560, LPERR01G23080, LPERR12G02930, LPERR02G17100, LPERR03G26900, LPERR02G08190, LPERR06G13310, LPERR02G25530, LPERR08G11920, LPERR12G16580, LPERR06G19520, RBCS, LPERR01G23240, LPERR03G32910, LPERR04G17570,
LPERR08G07830, LPERR08G04590, LPERR04G11670, LPERR05G20660, LPERR01G14140, LPERR05G09710, LPERR01G03580, EPlLPEG00000001751, LPERR02G29220, LPERR04G05180, LPERR01G05460, LPERR09G13220, LPERR12G10580, LPERR01G36980, LPERR08G17000, EPlLPEG00000001461, LPERR01G21790, LPERR03G26220, LPERR08G15200, LPERR03G33880, LPERR03G11000, LPERR01G06990, LPERR12G14260, LPERR03G02140, LPERR04G25450
